Organism: Candidatus Nanopelagicus hibericus. Proteins placed by automatic annotation (unreviewed entries).

Sub-pathway: menaquinol from 1,4-dihydroxy-2-naphthoate
Step 1 of 2: 1,4-dihydroxy-2-naphthoate polyprenyltransferase (EC 2.5.1.74). Genes: menA (B1s21160_00380, A0A249K7R8)
  an all-trans-polyprenyl diphosphate + 1,4-dihydroxy-2-naphthoate + H(+) = a 2-demethylmenaquinol + CO2 + diphosphate [RHEA:26478]
Step 2 of 2: demethylmenaquinone methyltransferase (EC 2.1.1.163). Genes: menG (B1s21160_00410, A0A249K7S4)
  a 2-demethylmenaquinol + S-adenosyl-L-methionine = a menaquinol + S-adenosyl-L-homocysteine + H(+) [RHEA:42640]

Not placed at a step:
Member: 2-succinyl-5-enolpyruvyl-6-hydroxy-3-cyclohexene-1-carboxylic-acid synthase (EC 2.2.1.9). Genes: menD (B1s21160_00400, A0A249K7T1)
  isochorismate + 2-oxoglutarate + H(+) = 5-enolpyruvoyl-6-hydroxy-2-succinyl-cyclohex-3-ene-1-carboxylate + CO2 [RHEA:25593]
Member: 1,4-dihydroxy-2-naphthoyl-CoA synthase (EC 4.1.3.36). Genes: menB (B1s21160_00390, A0A249K7W0)
  2-succinylbenzoyl-CoA + H(+) = 1,4-dihydroxy-2-naphthoyl-CoA + H2O [RHEA:26562]
Other members. Genes: B1s21160_05995 (A0A249KAU8)

Pathway: menaquinone biosynthesis (quinol/quinone metabolism) in Candidatus Nanopelagicus hibericus.
